Alpha-ribazole biosynthesis in Polycladomyces abyssicola

Class: Nucleoside biosynthesis. Proteins placed by automatic annotation (unreviewed entries).

Sub-pathway: alpha-ribazole from 5,6-dimethylbenzimidazole
Step 1 of 2: nicotinate-nucleotide--dimethylbenzimidazole phosphoribosyltransferase (EC 2.4.2.21). Genes: cobT (JIR001_25470, A0A8D5UID5)
  5,6-dimethylbenzimidazole + nicotinate beta-D-ribonucleotide = alpha-ribazole 5'-phosphate + nicotinate + H(+) [RHEA:11196]
